Pentose and glucuronate interconversion in Gimesia chilikensis

Class: Carbohydrate metabolism. Proteins placed by automatic annotation (unreviewed entries).

Member: mannonate dehydratase (EC 4.2.1.8). Genes: uxuA (HG66A1_50580, A0A517PV39)
  D-mannonate = 2-dehydro-3-deoxy-D-gluconate + H2O [RHEA:20097]
Other members. Genes: uxaC (HG66A1_11540, A0A517PJ40)
